One subsystem of 2529380.3 (emmamglass/ProbioticsAndWomensHealth), a genome-scale metabolic model of Kosakonia quasisacchari: 26 reactions and 9 genes.
The model file names no subsystems; reactions are grouped by the subsystem or pathway that their identifiers have in BiGG, VMH, KEGG or MetaCyc, so a group may be only a fragment of its pathway.
Gene identifiers with a prefix, such as ksa:C813_14315, appear to be sequence matches in KEGG and can belong to other species.

1. Enoyl-Coa Hydratase (C10:0), EC 4.2.1.17, 4.2.1.74
   (S)-Hydroxydecanoyl-CoA <=> H2O + (2E)-Decenoyl-CoA  (cytosol)
   Genes: ksa:C813_14315 or dex:HWD60_13890 or enr:H650_07570

2. Trans-Dec-2-Enoyl-Coa Reductase, EC 1.3.1.38, 1.3.1.8
   NADPH + H+ + (2E)-Decenoyl-CoA <=> NADP + Decanoyl-CoA  (cytosol)
   Genes: laq:GLA29479_948

3. 3-ketoacyl-CoA thiolase, EC 2.3.1.16
   CoA + 3-Oxododecanoyl-CoA <=> Acetyl-CoA + Decanoyl-CoA  (cytosol)
   Genes: enr:H650_16360 or enr:H650_07575

4. Acetyl-Coa C-Acyltransferase, Putative / 3-Ketoacyl-Coa Thiolase, Putative, EC 2.3.1.16, 2.3.1.9
   Acetyl-CoA + Butyryl-CoA <=> CoA + 3-Oxohexanoyl-CoA  (cytosol)
   Genes: enr:H650_16360 or enr:H650_03760 or ksa:C813_19850 or enr:H650_07575

5. 3-Hydroxyacyl-Coa Dehydrogenase (C6:0), EC 1.1.1.211, 1.1.1.35
   3-Oxohexanoyl-CoA + NADH + H+ <=> NAD + (S)-Hydroxyhexanoyl-CoA  (cytosol)
   Genes: ksa:C813_14315 or enr:H650_07570

6. Enoyl-Coa Hydratase (C6:0), EC 4.2.1.-, 4.2.1.17, 4.2.1.74
   (S)-Hydroxyhexanoyl-CoA <=> H2O + (2E)-Hexenoyl-CoA  (cytosol)
   Genes: ksa:C813_14315 or dex:HWD60_13890 or enr:H650_07570

7. Trans-Hex-2-Enoyl-Coa Reductase, EC 1.3.1.38, 1.3.1.8
   NADPH + H+ + (2E)-Hexenoyl-CoA <=> NADP + Hexanoyl-CoA  (cytosol)
   Genes: laq:GLA29479_948

8. Acetyl-Coa C-Acyltransferase, Putative / 3-Ketoacyl-Coa Thiolase, Putative, EC 2.3.1.16
   Acetyl-CoA + Hexanoyl-CoA <=> CoA + 3-Oxooctanoyl-CoA  (cytosol)
   Genes: enr:H650_16360 or enr:H650_07575

9. 3-Hydroxyacyl-Coa Dehydrogenase (C8:0), EC 1.1.1.211, 1.1.1.35
   3-Oxooctanoyl-CoA + NADH + H+ <=> (S)-Hydroxyoctanoyl-CoA + NAD  (cytosol)
   Genes: ksa:C813_14315 or enr:H650_07570

10. Enoyl-Coa Hydratase (C8:0), EC 4.2.1.17, 4.2.1.74
   (S)-Hydroxyoctanoyl-CoA <=> H2O + (2E)-Octenoyl-CoA  (cytosol)
   Genes: ksa:C813_14315 or dex:HWD60_13890 or enr:H650_07570

11. Trans-Oct-2-Enoyl-Coa Reductase, EC 1.3.1.38, 1.3.1.8
   NADPH + H+ + (2E)-Octenoyl-CoA <=> NADP + Octanoyl-CoA  (cytosol)
   Genes: laq:GLA29479_948

12. 3-ketoacyl-CoA thiolase, EC 2.3.1.16
   3-Oxodecanoyl-CoA + CoA <=> Acetyl-CoA + Octanoyl-CoA  (cytosol)
   Genes: enr:H650_16360 or enr:H650_07575

13. 3-ketoacyl-CoA thiolase, EC 2.3.1.155, 2.3.1.16
   CoA + 3-Oxopalmitoyl-CoA <=> Acetyl-CoA + Myristoyl-CoA  (cytosol)
   Genes: enr:H650_16360 or enr:H650_07575

14. 3-ketoacyl-CoA thiolase, EC 2.3.1.16
   CoA + 3-Oxotetradecanoyl-CoA <=> Acetyl-CoA + Lauroyl-CoA  (cytosol)
   Genes: enr:H650_16360 or enr:H650_07575

15. NADPH-dependent trans-2-enoyl-CoA reductase, EC 1.3.1.38, 1.3.1.8
   NADP + Lauroyl-CoA <=> NADPH + H+ + (2E)-Dodecenoyl-CoA  (cytosol)
   Genes: laq:GLA29479_948

16. Enoyl-Coa Hydratase (C12:0), EC 4.2.1.17, 4.2.1.74
   (S)-3-Hydroxydodecanoyl-CoA <=> H2O + (2E)-Dodecenoyl-CoA  (cytosol)
   Genes: ksa:C813_14315 or dex:HWD60_13890 or enr:H650_07570

17. Trans-Tetradec-2-Enoyl-Coa Reductase, EC 1.3.1.38, 1.3.1.8
   NADPH + H+ + (2E)-Tetradecenoyl-CoA <=> NADP + Myristoyl-CoA  (cytosol)
   Genes: laq:GLA29479_948

18. 3-Hydroxyacyl-Coa Dehydrogenase (C12:0), EC 1.1.1.211, 1.1.1.35
   3-Oxododecanoyl-CoA + NADH + H+ <=> (S)-3-Hydroxydodecanoyl-CoA + NAD  (cytosol)
   Genes: ksa:C813_14315 or enr:H650_07570

19. 3-Hydroxyacyl-Coa Dehydrogenase (C14:0), EC 1.1.1.211, 1.1.1.35
   3-Oxotetradecanoyl-CoA + NADH + H+ <=> (S)-3-Hydroxytetradecanoyl-CoA + NAD  (cytosol)
   Genes: ksa:C813_14315 or enr:H650_07570

20. Enoyl-Coa Hydratase (C14:0), EC 4.2.1.17, 4.2.1.74
   (S)-3-Hydroxytetradecanoyl-CoA <=> H2O + (2E)-Tetradecenoyl-CoA  (cytosol)
   Genes: ksa:C813_14315 or dex:HWD60_13890 or enr:H650_07570

21. 3-Hydroxyacyl-Coa Dehydrogenase (C16:0), EC 1.1.1.211, 1.1.1.35
   3-Oxopalmitoyl-CoA + NADH + H+ <=> (S)-3-Hydroxyhexadecanoyl-CoA + NAD  (cytosol)
   Genes: ksa:C813_14315 or enr:H650_07570

22. Enoyl-Coa Hydratase (C16:0), EC 4.2.1.17, 4.2.1.74
   (S)-3-Hydroxyhexadecanoyl-CoA <=> H2O + (2E)-Hexadecenoyl-CoA  (cytosol)
   Genes: ksa:C813_14315 or dex:HWD60_13890 or enr:H650_07570

23. Hexadecanoyl-Coa:Nadp+ Trans-2-Oxidoreductase;, EC 1.3.1.38, 1.3.1.8
   NADPH + H+ + (2E)-Hexadecenoyl-CoA <=> NADP + Palmitoyl-CoA  (cytosol)
   Genes: laq:GLA29479_948

24. (3S)-3-Hydroxyacyl-CoA hydro-lyase, EC 4.2.1.-, 4.2.1.134, 4.2.1.17
   (S)-3-Hydroxyacyl-CoA <=> trans-2-Enoyl-CoA + H2O  (cytosol)
   Genes: dex:HWD60_13890

25. (3R)-3-Hydroxyacyl-CoA:NADP+ oxidoreductase, EC 1.1.1.330, 1.1.1.36
   (R)-3-Hydroxyacyl-CoA + NADP <=> 3-Oxoacyl-CoA + NADPH + H+  (cytosol)
   Genes: enr:H650_03765

26. (S)-Hydroxydecanoyl-CoA:NAD+ oxidoreductase, EC 1.1.1.211, 1.1.1.35
   (S)-Hydroxydecanoyl-CoA + NAD <=> NADH + H+ + 3-Oxodecanoyl-CoA  (cytosol)

Genes: laq:GLA29479_948, ksa:C813_14315, enr:H650_07570, dex:HWD60_13890, enr:H650_16360, enr:H650_07575, enr:H650_03760, ksa:C813_19850, enr:H650_03765

Subsystem: Fatty acid elongation